Organism: Arsenicitalea aurantiaca. Proteins placed by automatic annotation (unreviewed entries).

Member: dTDP-4-dehydrorhamnose 3,5-epimerase (EC 5.1.3.13). Genes: rfbC (EMQ25_11525, A0A433X7C0)
  dTDP-4-dehydro-6-deoxy-alpha-D-glucose = dTDP-4-dehydro-beta-L-rhamnose [RHEA:16969]
Member: dTDP-4-dehydrorhamnose reductase (EC 1.1.1.133). Genes: rfbD (EMQ25_11515, A0A433X7C8)
  dTDP-beta-L-rhamnose + NADP(+) = dTDP-4-dehydro-beta-L-rhamnose + NADPH + H(+) [RHEA:21796]

Pathway: dTDP-L-rhamnose biosynthesis (carbohydrate biosynthesis) in Arsenicitalea aurantiaca.
